Organism: Anaerotruncus colihominis VE303-02, genome GCF_023008305.1 (Clostridia); 11 of 23 orthologous groups of one pathway present.

- AroGA, 3-deoxy-D-arabino-heptulosonate 7-phosphate (DAHP) synthase (COG2876; EC 2.5.1.54): K5I23_RS12660 (WP_006876087.1, 337 aa), K5I23_RS14425 (WP_024730261.1, 337 aa)
  D-erythrose 4-phosphate + phosphoenolpyruvate + H2O = 7-phospho-2-dehydro-3-deoxy-D-arabino-heptonate + phosphate
- AroB, 3-dehydroquinate synthetase (COG0337; EC 4.2.3.4): K5I23_RS14895 (WP_195259596.1, 364 aa)
  7-phospho-2-dehydro-3-deoxy-D-arabino-heptonate = 3-dehydroquinate + phosphate
- AroQ, 3-dehydroquinate dehydratase (COG0757; EC 4.2.1.10): K5I23_RS00360 (WP_024730616.1, 151 aa)
  3-dehydroquinate = 3-dehydroshikimate + H2O
- AroE, Shikimate 5-dehydrogenase (COG0169; EC 1.1.1.25): K5I23_RS07755 (WP_195462349.1, 282 aa), K5I23_RS11890 (WP_006876374.1, 280 aa)
  shikimate + NADP(+) = 3-dehydroshikimate + NADPH + H(+)
- AroK, Shikimate kinase (COG0703; EC 2.7.1.71): K5I23_RS07750 (WP_024729478.1, 164 aa)
  shikimate + ATP = 3-phosphoshikimate + ADP + H(+)
- AroA, 5-enolpyruvylshikimate-3-phosphate synthase (COG0128; EC 2.5.1.19): K5I23_RS14890 (WP_006877066.1, 416 aa)
  3-phosphoshikimate + phosphoenolpyruvate = 5-O-(1-carboxyvinyl)-3-phosphoshikimate + phosphate
- AroC, Chorismate synthase (COG0082; EC 4.2.3.5): K5I23_RS14885 (WP_191440663.1, 374 aa)
  5-O-(1-carboxyvinyl)-3-phosphoshikimate = chorismate + phosphate
- PheA, Chorismate mutase (COG1605; EC 5.4.99.5): K5I23_RS14430 (WP_024730262.1, 374 aa)
  chorismate = prephenate
- PheA2, Prephenate dehydratase (COG0077; EC 4.2.1.51): K5I23_RS14430 (WP_024730262.1, 374 aa)
  prephenate + H(+) = 3-phenylpyruvate + CO2 + H2O
- TyrA, Prephenate dehydrogenase (COG0287; EC 1.3.1.12): K5I23_RS14900 (WP_040343455.1, 287 aa)
  prephenate + NAD(+) = 3-(4-hydroxyphenyl)pyruvate + CO2 + NADH
- TrpB2, Predicted alternative tryptophan synthase beta-subunit (paralog of TrpB) (COG1350; EC 4.2.1.20): K5I23_RS15960 (WP_024730430.1, 458 aa)
  (1S,2R)-1-C-(indol-3-yl)glycerol 3-phosphate + L-serine = D-glyceraldehyde 3-phosphate + L-tryptophan + H2O
Not found in this genome: AroG1 (COG0722), AroG2 (COG3200), AroD (COG0710), AroK2 (COG1685), AroH (COG4401), TrpE (COG0147), PabA (COG0512), TrpD (COG0547), TrpF (COG0135), TrpC (COG0134), TrpA (COG0159), TrpB (COG0133)

Pathway or system: Aromatic amino acid biosynthesis.
